Ribosome - Methanochimaera problematica
KEGG pathway mefw03010
Organism: Methanochimaera problematica (Prokaryotes > Archaea > Methanobacteriota > Methanochimaera)
The steps and any description are KEGG's general ones. This genome's genes are matched to them by orthology.
Only part of this genome's gene assignments is listed here.
Class: Genetic Information Processing > Translation

## Genes
rpl12p (F1737_02125): large subunit ribosomal protein L12 [K02869]
rpl14p (F1737_01815): large subunit ribosomal protein L14 [K02874]
F1737_07275: 50S ribosomal protein L18e [K02883]
F1737_01840: 50S ribosomal protein L22 [K02890]
rpmC (F1737_01830): large subunit ribosomal protein L29 [K02904]
F1737_00175: 50S ribosomal protein L37e [K02922]
rpl4p (F1737_01860): large subunit ribosomal protein L4e [K02930]
F1737_02215: 50S ribosomal protein L7ae [K02936]
F1737_10525: 30S ribosomal protein S27ae [K02977]
F1737_02210: 30S ribosomal protein S28e [K02979]
F1737_01835: 30S ribosomal protein S3 [K02982]
F1737_02490: 30S ribosomal protein S3ae [K02984]
F1737_01805: 30S ribosomal protein S4e [K02987]
F1737_01950: 30S ribosomal protein S6e [K02991]
F1737_01935: 30S ribosomal protein S8e [K02995]
